# PGF
Organism: Macaca mulatta

Receptors in cell-cell communication lists:
1. FLT1: listed by ConnectomeDB2025; inferred from the human pair; PMID 14684734, 7929268, 9452434
2. NRP1: listed by ConnectomeDB2025; inferred from the human pair; PMID 11986311
3. NRP2: listed by ConnectomeDB2025; inferred from the human pair; PMID 10748121